A KEGG organism pathway
Organism: Halomonas elongata (Prokaryotes > Bacteria > other Gammaproteobacteria > Halomonas)
Genes are placed on KEGG's reference pathway by orthology. The organism may not use every step.

Reactions
- Succinate + Quinone => Fumarate + Hydroquinone. Quinone + Succinate <=> Hydroquinone + Fumarate (R02164, EC 1.3.5.1). Catalysed by succinate dehydrogenase flavoprotein subunit: sdhA (HELO_3114); succinate dehydrogenase iron-sulfur subunit: sdhB (HELO_3113); succinate dehydrogenase cytochrome b subunit: sdhC (HELO_3116); succinate dehydrogenase membrane anchor subunit: sdhD (HELO_3115).

Other genes on the map
- ndh (HELO_3377): NADH dehydrogenase [K03885; EC 1.6.5.9]
- petA (HELO_1943): ubiquinol-cytochrome c reductase iron-sulfur subunit [K00411; EC 7.1.1.8]
- petB (HELO_1944): ubiquinol--cytochrome c reductase cytochrome b subunit [K00412]
- petC (HELO_1945): ubiquinol-cytochrome c reductase cytochrome c1 subunit [K00413]
- cyoE2 (HELO_2510): protoheme IX farnesyltransferase [K02257; EC 2.5.1.141]
- cyoE1 (HELO_3151): protoheme IX farnesyltransferase [K02257; EC 2.5.1.141]
- cyoD (HELO_3152): cytochrome bo(3) ubiquinol oxidase subunit 4 [K02300]
- ctaE (HELO_2505): cytochrome c oxidase subunit 3 [K02276; EC 7.1.1.9]
- ctaD (HELO_2503): cytochrome c oxidase subunit 1 [K02274; EC 7.1.1.9]
- ctaC (HELO_2502): cytochrome c oxidase subunit 2 [K02275; EC 7.1.1.9]
- ctaG (HELO_2504): cytochrome c oxidase assembly protein CtaG [K02258]
- ctaA (HELO_2509): heme A synthase [K02259; EC 1.17.99.9]
- ccoN (HELO_3536): cbb3-type cytochrome c oxidase subunit CcoN [K00404; EC 7.1.1.9]
- ccoO (HELO_3537): cbb3-type cytochrome c oxidase subunit CcoO [K00405]
- ccoQ (HELO_3538): cbb3-type cytochrome c oxidase subunit CcoQ [K00407]
- ccoP (HELO_3539): cbb3-type cytochrome c oxidase subunit CcoP [K00406]
- cyoC (HELO_3153): cytochrome bo(3) ubiquinol oxidase subunit 3 [K02299]
- cyoB (HELO_3154): cytochrome bo(3) ubiquinol oxidase subunit 1 [K02298; EC 7.1.1.3]
- cyoA (HELO_3155): cytochrome bo(3) ubiquinol oxidase subunit 2 [K02297; EC 7.1.1.3]
- cydA (HELO_2456): cytochrome bd ubiquinol oxidase subunit 1 [K00425; EC 7.1.1.7]
- cydB (HELO_2457): cytochrome bd ubiquinol oxidase subunit 2 [K00426; EC 7.1.1.7]
- atpA (HELO_4446): F0F1-type ATP synthase alpha subunit [K02111; EC 7.1.2.2, 7.2.2.1]
- atpD (HELO_4444): F0F1-type ATP synthase beta subunit [K02112; EC 7.1.2.2, 7.2.2.1]
- atpG (HELO_4445): F0F1-type ATP synthase gamma subunit [K02115]
- atpH (HELO_4447): F0F1-type ATP synthase delta subunit [K02113]
- atpC (HELO_4443): F0F1-type ATP synthase epsilon subunit [K02114]
- atpB (HELO_4450): F0F1-type ATP synthase subunit a [K02108]
- atpF (HELO_4448): F0F1-type ATP synthase subunit b [K02109]
- atpE (HELO_4449): F0F1-type ATP synthase subunit c [K02110]
- atvA (HELO_2667): V-type ATP synthase subunit A [K02117; EC 7.1.2.2, 7.2.2.1]
- atvB (HELO_2673): V-type ATP synthase subunit B [K02118]
- atvD (HELO_2672): V-type ATP synthase subunit D [K02120]
- atvE (HELO_2669): V-type ATP synthase subunit E [K02121]
- atvI (HELO_2671): V-type ATP synthase subunit I [K02123]
- atvK (HELO_2670): V-type ATP synthase subunit K [K02124]
- ppa (HELO_2184): inorganic pyrophosphatase [K01507; EC 3.6.1.1]
- ppk (HELO_3780): polyphosphate kinase [K00937; EC 2.7.4.1]

This pathway is Oxidative phosphorylation - Halomonas elongata.
KEGG pathway hel00190
Class: Metabolism > Energy metabolism

Modules complete in this genome
- Cytochrome c oxidase, cbb3-type (M00156)
- Succinate dehydrogenase, prokaryotes (M00149)
- Cytochrome bc1 complex respiratory unit (M00151)
- Cytochrome c oxidase, prokaryotes (M00155)
- Cytochrome o ubiquinol oxidase (M00417)
- F-type ATPase, prokaryotes and chloroplasts (M00157)
